Organism: Desulfovibrio psychrotolerans. Proteins placed by automatic annotation (unreviewed entries).

Member: phenylacetate--CoA ligase (EC 6.2.1.30). Genes: paaK-2 (DSM19430T_01110, A0A7J0BNZ2), paaK-1_1 (DSM19430T_08400, A0A7J0BR12), paaK-1_2 (DSM19430T_15170, A0A7J0BSY6), paaK-3 (DSM19430T_16300, A0A7J0BTA1)
  2-phenylacetate + ATP + CoA = phenylacetyl-CoA + AMP + diphosphate [RHEA:20956]

Pathway: phenylacetate degradation (aromatic compound metabolism) in Desulfovibrio psychrotolerans.
